Organism: Halobacillus faecis. Proteins placed by automatic annotation (unreviewed entries).

Other members. Genes: lspA (HFA01_24810, A0A511WSR6)

Pathway: lipoprotein biosynthesis (signal peptide cleavage) (protein modification) in Halobacillus faecis.
